# Amino sugar and nucleotide sugar metabolism - Macadamia integrifolia (macadamia nut)
KEGG pathway ming00520
Organism: Macadamia integrifolia (macadamia nut) (Eukaryotes > Plants > Eudicots > Protea family)
Derived from the reference map by orthology, which does not show that the pathway is active here.
Class: Metabolism > Glycan biosynthesis and metabolism

UDP-GlcNAc biosynthesis, eukaryotes, Fru-6P => UDP-GlcNAc (module M00892, complete in this genome)
(1) D-Fructose 6-phosphate => D-Glucosamine 6-phosphate. L-Glutamine + D-Fructose 6-phosphate <=> L-Glutamate + D-Glucosamine 6-phosphate (R00768, EC 2.6.1.16). Catalysed by glutamine---fructose-6-phosphate transaminase (isomerizing): 122080303, 122089050.
(2) D-Glucosamine 6-phosphate => N-Acetyl-D-glucosamine 6-phosphate. Acetyl-CoA + D-Glucosamine 6-phosphate <=> CoA + N-Acetyl-D-glucosamine 6-phosphate (R02058, EC 2.3.1.4). Catalysed by glucosamine-phosphate N-acetyltransferase: 122087422.
(3) N-Acetyl-D-glucosamine 6-phosphate <=> N-Acetyl-alpha-D-glucosamine 1-phosphate (R08193, EC 5.4.2.3). Catalysed by phosphoacetylglucosamine mutase: 122062693.
(4) N-Acetyl-alpha-D-glucosamine 1-phosphate => UDP-N-acetyl-alpha-D-glucosamine. UTP + N-Acetyl-alpha-D-glucosamine 1-phosphate <=> Diphosphate + UDP-N-acetyl-alpha-D-glucosamine (R00416, EC 2.7.7.23). Catalysed by UDP-N-acetylglucosamine/UDP-N-acetylgalactosamine diphosphorylase: 122059625, 122094102.

UDP-Glc biosynthesis, Glc => UDP-Glc (module M00549, complete in this genome)
(1) alpha-D-Glucose => alpha-D-Glucose 6-phosphate. ATP + alpha-D-Glucose <=> ADP + alpha-D-Glucose 6-phosphate (R01786, EC 2.7.1.1). Catalysed by hexokinase: 122061862, 122062382, 122071888, 122075131, 122085002, 122089321.
(2) alpha-D-Glucose 6-phosphate <=> D-Glucose 1-phosphate. D-Glucose 1-phosphate <=> alpha-D-Glucose 6-phosphate (R00959, EC 5.4.2.2). Catalysed by phosphoglucomutase: 122077124, 122079760, 122082489.
(3) D-Glucose 1-phosphate <=> UDP-glucose. UTP + D-Glucose 1-phosphate <=> Diphosphate + UDP-glucose (R00289, EC 2.7.7.64, 2.7.7.9). Catalysed by UTP--glucose-1-phosphate uridylyltransferase: 122071024, 122078307, 122081536; UDP-sugar pyrophosphorylase: 122072129, 122094797.

UDP-Xyl/L-Ara biosynthesis, UDP-Glc => UDP-Xyl => UDP-L-Ala (module M00997, complete in this genome)
(1) UDP-glucose => UDP-glucuronate. UDP-glucose + H2O + 2 NAD+ <=> UDP-glucuronate + 2 NADH + 2 H+ (R00286, EC 1.1.1.22). Catalysed by UDPglucose 6-dehydrogenase: 122059733, 122076844, 122079856, 122094384.
(2) UDP-glucuronate => UDP-D-xylose. UDP-glucuronate <=> UDP-D-xylose + CO2 (R01384, EC 4.1.1.35). Catalysed by UDP-glucuronate decarboxylase: 122058253, 122069391, 122091838, 122094243, 122094720; UDP-apiose/xylose synthase: 122060140, 122089986.
(3) UDP-D-xylose <=> UDP-L-arabinose. UDP-L-arabinose <=> UDP-D-xylose (R01473, EC 5.1.3.5). Catalysed by UDP-arabinose 4-epimerase: 122060040, 122094311.

GDP-Man biosynthesis, Man => GDP-Man (module M01015, complete in this genome)
(1) D-Mannose => D-Mannose 6-phosphate. ATP + D-Mannose <=> ADP + D-Mannose 6-phosphate (R01326, EC 2.7.1.1). Catalysed by hexokinase: 122061862, 122062382, 122071888, 122075131, 122085002, 122089321.
(2) D-Mannose 6-phosphate <=> D-Mannose 1-phosphate (R01818, EC 5.4.2.8). Catalysed by phosphomannomutase: 122062054, 122087701.
(3) D-Mannose 1-phosphate <=> GDP-mannose. GTP + D-Mannose 1-phosphate <=> Diphosphate + GDP-mannose (R00885, EC 2.7.7.13). Catalysed by mannose-1-phosphate guanylyltransferase: 122057042, 122061534, 122076471, 122078296, 122086577.

UDP-L-Ara biosynthesis, L-Ala => UDP-L-Ala (module M00998, complete in this genome)
(1) L-Arabinose => beta-L-Arabinose 1-phosphate. ATP + L-Arabinose <=> ADP + beta-L-Arabinose 1-phosphate (R01754, EC 2.7.1.46). Catalysed by L-arabinokinase: 122074867.
(2) beta-L-Arabinose 1-phosphate <=> UDP-L-arabinose. UTP + beta-L-Arabinose 1-phosphate <=> Diphosphate + UDP-L-arabinose (R03077, EC 2.7.7.64). Catalysed by UDP-sugar pyrophosphorylase: 122072129, 122094797.

UDP-GlcA biosynthesis, myo-inositol => GlcA => UDP-GlcA (module M00994, complete in this genome)
(1) myo-Inositol => D-Glucuronate. myo-Inositol + Oxygen <=> D-Glucuronate + H2O (R01184, EC 1.13.99.1). Catalysed by inositol oxygenase: 122063701, 122089622.
(2) D-Glucuronate => D-Glucuronate 1-phosphate. ATP + D-Glucuronate <=> ADP + D-Glucuronate 1-phosphate (R01476, EC 2.7.1.43). Catalysed by glucuronokinase: 122062104, 122081103.
(3) D-Glucuronate 1-phosphate <=> UDP-glucuronate. UTP + D-Glucuronate 1-phosphate <=> Diphosphate + UDP-glucuronate (R01381, EC 2.7.7.64). Catalysed by UDP-sugar pyrophosphorylase: 122072129, 122094797.

GDP-L-Fuc biosynthesis, L-Fuc => GDP-L-Fuc (module M01001, complete in this genome)
(1) L-Fucose => L-Fucose 1-phosphate. ATP + L-Fucose <=> ADP + L-Fucose 1-phosphate (R03161, EC 2.7.1.52). Catalysed by fucokinase / fucose-1-phosphate guanylyltransferase: 122081866.
(2) L-Fucose 1-phosphate <=> GDP-L-fucose. GTP + L-Fucose 1-phosphate <=> Diphosphate + GDP-L-fucose (R01951, EC 2.7.7.30). Catalysed by fucokinase / fucose-1-phosphate guanylyltransferase: 122081866.

Further reactions
* N-Acetyl-alpha-D-galactosamine 1-phosphate <=> UDP-N-acetyl-D-galactosamine. UTP + N-Acetyl-alpha-D-galactosamine 1-phosphate <=> Diphosphate + UDP-N-acetyl-D-galactosamine (R10183, EC 2.7.7.83). Catalysed by UDP-N-acetylglucosamine/UDP-N-acetylgalactosamine diphosphorylase: 122059625, 122094102.
* N-Acetyl-D-glucosamine => N-Acetyl-D-glucosamine 6-phosphate. ATP + N-Acetyl-D-glucosamine <=> ADP + N-Acetyl-D-glucosamine 6-phosphate (R01201, EC 2.7.1.59). Catalysed by N-acetylglucosamine kinase: 122077778.
* D-Fructose 6-phosphate <=> D-Mannose 6-phosphate. D-Mannose 6-phosphate <=> D-Fructose 6-phosphate (R00772, EC 5.3.1.8). Catalysed by mannose-6-phosphate isomerase: 122058633, 122072774, 122088536.
* alpha-D-Galactose 1-phosphate <=> UDP-alpha-D-galactose. UDP-glucose + alpha-D-Galactose 1-phosphate <=> D-Glucose 1-phosphate + UDP-alpha-D-galactose (R00955, EC 2.7.7.12). Catalysed by UDPglucose--hexose-1-phosphate uridylyltransferase: 122088379.
* UDP-glucuronate <=> UDP-D-galacturonate (R01385, EC 5.1.3.6). Catalysed by UDP-glucuronate 4-epimerase: 122066541, 122079148, 122080694, 122082751, 122090129, 122092425.
* UDP-glucose <=> UDP-alpha-D-galactose (R00291, EC 5.1.3.2). Catalysed by UDP-glucose 4-epimerase: 122081244, 122094071.
* Chitin => N-Acetyl-D-glucosamine. Chitin + H2O <=> N-Acetyl-D-glucosamine + Chitin (R01206, EC 3.2.1.14). Catalysed by chitinase: 122058606, 122059051, 122059397, 122059417, 122060135, 122060207, 122060907, 122060928, 122061167, 122061311, 122061382, 122061395, 122061398, 122061992, 122062120, 122070124, 122071254, 122075232, 122087524, 122091342; basic endochitinase B: 122075992, 122083343.
* D-Glucosamine => D-Glucosamine 6-phosphate. ATP + D-Glucosamine <=> ADP + D-Glucosamine 6-phosphate (R01961, EC 2.7.1.1). Catalysed by hexokinase: 122061862, 122062382, 122071888, 122075131, 122085002, 122089321.
* Chitin => Chitobiose. Chitin + H2O <=> Chitobiose + Chitin (R02334, EC 3.2.1.14). Catalysed by chitinase: 122058606, 122059051, 122059397, 122059417, 122060135, 122060207, 122060907, 122060928, 122061167, 122061311, 122061382, 122061395, 122061398, 122061992, 122062120, 122070124, 122071254, 122075232, 122087524, 122091342; basic endochitinase B: 122075992, 122083343.
* Chitobiose => N-Acetyl-D-glucosamine. Chitobiose + H2O <=> 2 N-Acetyl-D-glucosamine (R00022, EC 3.2.1.52). Catalysed by hexosaminidase: 122060779, 122086463, 122088873.
* alpha-D-Glucose 6-phosphate <=> beta-D-Fructose 6-phosphate (R02740, EC 5.3.1.9). Catalysed by glucose-6-phosphate isomerase: 122076978, 122093592.
* alpha-D-Glucose 6-phosphate <=> D-Fructose 6-phosphate (R13199, EC 5.3.1.9). Catalysed by glucose-6-phosphate isomerase: 122076978, 122093592.
* D-Glucose 1-phosphate <=> ADP-glucose. ATP + D-Glucose 1-phosphate <=> Diphosphate + ADP-glucose (R00948, EC 2.7.7.27). Catalysed by glucose-1-phosphate adenylyltransferase: 122060182, 122063081, 122068643, 122076449, 122079810, 122093557.
* UDP-glucose => UDP-6-sulfoquinovose. UDP-glucose + Sulfite <=> UDP-6-sulfoquinovose + H2O (R05775, EC 3.13.1.1). Catalysed by UDP-sulfoquinovose synthase: 122089256.
* UDP-glucuronate => UDP-apiose. UDP-glucuronate <=> UDP-apiose + CO2 (R01386). Catalysed by UDP-apiose/xylose synthase: 122060140, 122089986.
* UDP-D-xylose => 1,4-beta-D-Xylan. UDP-D-xylose + 1,4-beta-D-Xylan <=> UDP + 1,4-beta-D-Xylan (R03928, EC 2.4.2.24). Catalysed by 1,4-beta-D-xylan synthase: 122073901, 122078530.
* 1,4-beta-D-Xylan => D-Xylose. D-Xylose + 1,4-beta-D-Xylan <=> 1,4-beta-D-Xylan + H2O (R01433, EC 3.2.1.37). Catalysed by xylan 1,4-beta-xylosidase: 122058068, 122058455, 122066057, 122072693, 122072904, 122074257, 122090509, 122090524, 122090564, 122092128, 122092429, 122093276.
* UDP-L-arabinose <=> UDP-L-arabinofuranose (R09009, EC 5.4.99.30). Catalysed by reversibly glycosylated polypeptide / UDP-arabinopyranose mutase: 122077166, 122078752, 122086275, 122089385.
* Arabinan => L-Arabinose. Arabinan + H2O <=> Arabinan + L-Arabinose (R01762, EC 3.2.1.55). Catalysed by alpha-L-arabinofuranosidase: 122063176.
* GDP-mannose <=> GDP-L-galactose (R00889, EC 5.1.3.18). Catalysed by GDP-D-mannose 3', 5'-epimerase: 122090027, 122092035.
* GDP-mannose <=> GDP-L-gulose (R07672, EC 5.1.3.18). Catalysed by GDP-D-mannose 3', 5'-epimerase: 122090027, 122092035.
* alpha-D-Galactose 1-phosphate <=> UDP-alpha-D-galactose. UTP + alpha-D-Galactose 1-phosphate <=> Diphosphate + UDP-alpha-D-galactose (R00502, EC 2.7.7.64). Catalysed by UDP-sugar pyrophosphorylase: 122072129, 122094797.
* 1-Phospho-alpha-D-galacturonate => D-Galacturonate. ATP + D-Galacturonate <=> ADP + 1-Phospho-alpha-D-galacturonate (R01980, EC 2.7.1.44). Catalysed by galacturonokinase: 122076870.
* UDP-D-galacturonate => Pectin. n UDP-D-galacturonate <=> n UDP + Pectin (R05191, EC 2.4.1.43). Catalysed by alpha-1,4-galacturonosyltransferase: 122058428, 122062719, 122064647, 122065772, 122078179, 122079751, 122082485, 122082486, 122083977, 122087393, 122090185, 122092358, 122094003, 122094184.
* D-Fructose => D-Fructose 6-phosphate. ATP + D-Fructose <=> ADP + D-Fructose 6-phosphate (R00760, EC 2.7.1.1, 2.7.1.4). Catalysed by hexokinase: 122061862, 122062382, 122071888, 122075131, 122085002, 122089321; fructokinase: 122064253, 122065928, 122079852, 122081782, 122088129.
* alpha-D-Xylose 1-phosphate <=> UDP-D-xylose. UTP + alpha-D-Xylose 1-phosphate <=> Diphosphate + UDP-D-xylose (R01471, EC 2.7.7.64). Catalysed by UDP-sugar pyrophosphorylase: 122072129, 122094797.
* N-Acetyl-D-galactosamine => N-Acetyl-alpha-D-galactosamine 1-phosphate. N-Acetyl-D-galactosamine + ATP <=> N-Acetyl-alpha-D-galactosamine 1-phosphate + ADP (R08967, EC 2.7.1.157). Catalysed by N-acetylgalactosamine kinase: 122071960, 122090614.

Modules complete in this genome
* UDP-Glc biosynthesis, Glc => UDP-Glc (M00549)
* UDP-GlcNAc biosynthesis, eukaryotes, Fru-6P => UDP-GlcNAc (M00892)
* UDP-L-Ara biosynthesis, L-Ala => UDP-L-Ala (M00998)
* UDP-Xyl/L-Ara biosynthesis, UDP-Glc => UDP-Xyl => UDP-L-Ala (M00997)
* UDP-GlcA/GalA biosynthesis, UDP-Glc => UDP-GlcA => UDP-GalA (M00999)
* UDP-GlcA biosynthesis, myo-inositol => GlcA => UDP-GlcA (M00994)
* UDP-GlcNAc biosynthesis, GlcNAc => UDP-GlcNAc (M01003)
* GDP-Man biosynthesis, Man => GDP-Man (M01015)
* GDP-L-Fuc biosynthesis, L-Fuc => GDP-L-Fuc (M01001)
* GDP-Man biosynthesis, Fru-6P => GDP-Man (M01000)
